# Predicted complex FGA-FGB
Organism: Homo sapiens
Complex Portal accession: CPX-22296

Components:
- FGA (Fibrinogen alpha chain, UniProt P02671)
- FGB (Fibrinogen beta chain, UniProt P02675)

hu.MAP: huMAP3_06675.1
Evidence: machine learning method evidence used in automatic assertion (ECO:0008004)